Ubiquinone and other terpenoid-quinone biosynthesis in Lelliottia amnigena
Subsystem of Lelliottia_amnigena_S18_bc18__testmultiplegenomes_RAST_fbamodel_SEED_model (TheMEMOLab/SalmonMicrobialGenomeAtlas_SMGA), a genome-scale metabolic model of Lelliottia amnigena. It holds 17 reactions and 37 genes.
The model file names no subsystems; reactions are grouped by the subsystem or pathway that their identifiers have in BiGG, VMH, KEGG or MetaCyc, so a group may be only a fragment of its pathway.

reaction | equation | compartment | EC | gene rule | PMID
rxn00527_c0: L-Tyrosine:2-oxoglutarate aminotransferase | 2-Oxoglutarate + L-Tyrosine ⇌ L-Glutamate + p-hydroxyphenylpyruvate | cytosol_0 | 2.6.1.1, 2.6.1.5, 2.6.1.57 | (Lelliottia_amnigena_S18_bc18__testmultiplegenomes.RAST.CDS.3155 or Lelliottia_amnigena_S18_bc18__testmultiplegenomes.RAST.CDS.3154) or (Lelliottia_amnigena_S18_bc18__testmultiplegenomes.RAST.CDS.3154 or Lelliottia_amnigena_S18_bc18__testmultiplegenomes.RAST.CDS.3155) or (Lelliottia_amnigena_S18_bc18__testmultiplegenomes.RAST.CDS.3898 or Lelliottia_amnigena_S18_bc18__testmultiplegenomes.RAST.CDS.3451 or Lelliottia_amnigena_S18_bc18__testmultiplegenomes.RAST.CDS.3899 or Lelliottia_amnigena_S18_bc18__testmultiplegenomes.RAST.CDS.4441 or Lelliottia_amnigena_S18_bc18__testmultiplegenomes.RAST.CDS.4439 or Lelliottia_amnigena_S18_bc18__testmultiplegenomes.RAST.CDS.5246 or Lelliottia_amnigena_S18_bc18__testmultiplegenomes.RAST.CDS.3450 or Lelliottia_amnigena_S18_bc18__testmultiplegenomes.RAST.CDS.4440 or Lelliottia_amnigena_S18_bc18__testmultiplegenomes.RAST.CDS.4045 or Lelliottia_amnigena_S18_bc18__testmultiplegenomes.RAST.CDS.3885 or Lelliottia_amnigena_S18_bc18__testmultiplegenomes.RAST.CDS.4046 or Lelliottia_amnigena_S18_bc18__testmultiplegenomes.RAST.CDS.4044 or Lelliottia_amnigena_S18_bc18__testmultiplegenomes.RAST.CDS.3886) or Lelliottia_amnigena_S18_bc18__testmultiplegenomes.RAST.CDS.998 | -
rxn00966_c0: chorismate pyruvate-lyase (4-hydroxybenzoate-forming) | Chorismate → Pyruvate + 4-Hydroxybenzoate | cytosol_0 | 4.1.3.40 | Lelliottia_amnigena_S18_bc18__testmultiplegenomes.RAST.CDS.3136 | -
rxn05034_c0: solanesyl-diphosphate:4-hydroxybenzoate nonaprenyltransferase | 4-Hydroxybenzoate + Solanesyl diphosphate → PPi + H+ + Nonaprenyl-4-hydroxybenzoate | cytosol_0 | 2.5.1.39 | Lelliottia_amnigena_S18_bc18__testmultiplegenomes.RAST.CDS.3137 | -
rxn03893_c0: all trans octaprenyl diphosphate 4 hydroxybenzoate 3 octaprenyltransferase | 4-Hydroxybenzoate + Farnesylfarnesylgeraniol → PPi + H+ + 3-Octaprenyl-4-hydroxybenzoate | cytosol_0 | 2.5.1.-, 2.5.1.39 | Lelliottia_amnigena_S18_bc18__testmultiplegenomes.RAST.CDS.3137 | -
rxn03393_c0: 3 octaprenyl 4 hydroxybenzoate carboxy lyase | H+ + 3-Octaprenyl-4-hydroxybenzoate → CO2 + 2-Octaprenylphenol | cytosol_0 | 4.1.1.- | Lelliottia_amnigena_S18_bc18__testmultiplegenomes.RAST.CDS.2605 or Lelliottia_amnigena_S18_bc18__testmultiplegenomes.RAST.CDS.2604 | -
rxn03394_c0: rxn03394 | NADPH + O2 + H+ + 2-Octaprenylphenol → H2O + NADP + 2-Octaprenyl-6-hydroxyphenol | cytosol_0 | 1.14.13.- | Lelliottia_amnigena_S18_bc18__testmultiplegenomes.RAST.CDS.1888 or Lelliottia_amnigena_S18_bc18__testmultiplegenomes.RAST.CDS.1887 | -
rxn03395_c0: S adenosyl L methionine 3 all trans octaprenylbenzene 1 2 diol 2 O methyltransferase | S-Adenosyl-L-methionine + 2-Octaprenyl-6-hydroxyphenol ⇌ S-Adenosyl-homocysteine + H+ + 2-Octaprenyl-6-methoxyphenol | cytosol_0 | 2.1.1.222 | Lelliottia_amnigena_S18_bc18__testmultiplegenomes.RAST.CDS.1231 or Lelliottia_amnigena_S18_bc18__testmultiplegenomes.RAST.CDS.1231 | -
rxn11946_c0: 3-demethylubiquinone-9 3-o-methyltransferase | S-Adenosyl-L-methionine + 2-Octaprenyl-3-methyl-5-hydroxy-6-methoxy-1,4-benzoquinone ⇌ S-Adenosyl-homocysteine + H+ + Ubiquinone-8 | cytosol_0 | 2.1.1.64 | Lelliottia_amnigena_S18_bc18__testmultiplegenomes.RAST.CDS.1231 or Lelliottia_amnigena_S18_bc18__testmultiplegenomes.RAST.CDS.1231 | -
rxn03396_c0: rxn03396 | NADPH + O2 + 2-Octaprenyl-6-methoxyphenol → H2O + NADP + H+ + 2-Octaprenyl-6-methoxy-1,4-benzoquinone | cytosol_0 | 1.14.13.- | Lelliottia_amnigena_S18_bc18__testmultiplegenomes.RAST.CDS.1889 | -
rxn03397_c0 | S-Adenosyl-L-methionine + 2-Octaprenyl-6-methoxy-1,4-benzoquinone → S-Adenosyl-homocysteine + H+ + 2-Octaprenyl-3-methyl-6-methoxy-1,4-benzoquinone | cytosol_0 | 2.1.1.201 | Lelliottia_amnigena_S18_bc18__testmultiplegenomes.RAST.CDS.2614 | -
rxn04139_c0: 2 Octaprenyl 3 methyl 6 methoxy 1 4 benzoquinone NADPH2 oxygen oxidoreductase | NADPH + O2 + H+ + 2-Octaprenyl-3-methyl-6-methoxy-1,4-benzoquinone → H2O + NADP + 2-Octaprenyl-3-methyl-5-hydroxy-6-methoxy-1,4-benzoquinone | cytosol_0 | 1.14.13.- | Lelliottia_amnigena_S18_bc18__testmultiplegenomes.RAST.CDS.4150 | -
rxn01258_c0: Chorismate hydroxymutase | Chorismate ⇌ Isochorismate | cytosol_0 | 5.4.4.2, 5.4.99.6 | Lelliottia_amnigena_S18_bc18__testmultiplegenomes.RAST.CDS.4068 or (Lelliottia_amnigena_S18_bc18__testmultiplegenomes.RAST.CDS.1254 or Lelliottia_amnigena_S18_bc18__testmultiplegenomes.RAST.CDS.1255 or Lelliottia_amnigena_S18_bc18__testmultiplegenomes.RAST.CDS.4068) or (Lelliottia_amnigena_S18_bc18__testmultiplegenomes.RAST.CDS.1254 or Lelliottia_amnigena_S18_bc18__testmultiplegenomes.RAST.CDS.1255) or Lelliottia_amnigena_S18_bc18__testmultiplegenomes.RAST.CDS.4068 | -
rxn11702_c0: 2 succinyl 5 enolpyruvyl 6 hydroxy 3 cyclohexene 1 carboxylate synthase | 2-Oxoglutarate + H+ + Isochorismate → CO2 + 2-Succinyl-5-enolpyruvyl-6-hydroxy-3-cyclohexene-1-carboxylate | cytosol_0 | 2.2.1.9 | Lelliottia_amnigena_S18_bc18__testmultiplegenomes.RAST.CDS.1253 or Lelliottia_amnigena_S18_bc18__testmultiplegenomes.RAST.CDS.1252 | -
rxn11703_c0: 2-succinyl-6-hydroxy-2,4-cyclohexadiene-1-carboxylate synthase | 2-Succinyl-5-enolpyruvyl-6-hydroxy-3-cyclohexene-1-carboxylate → Pyruvate + SHCHC | cytosol_0 | 4.2.99.20 | Lelliottia_amnigena_S18_bc18__testmultiplegenomes.RAST.CDS.1251 | -
rxn02832_c0: 1R 6R 6 hydroxy 2 succinylcyclohexa 2 4 diene 1 carboxylate hydrolyase 2 succinylbenzoate forming | SHCHC → H2O + Succinylbenzoate | cytosol_0 | 4.2.1.113 | Lelliottia_amnigena_S18_bc18__testmultiplegenomes.RAST.CDS.1249 or Lelliottia_amnigena_S18_bc18__testmultiplegenomes.RAST.CDS.1248 | -
rxn02831_c0: O-Succinylbenzoate:CoA ligase (AMP-forming) | ATP + CoA + Succinylbenzoate → PPi + AMP + H+ + Succinylbenzoyl-CoA | cytosol_0 | 6.2.1.26 | Lelliottia_amnigena_S18_bc18__testmultiplegenomes.RAST.CDS.1246 or Lelliottia_amnigena_S18_bc18__testmultiplegenomes.RAST.CDS.1247 | -
rxn05024_c0: 4 2 carboxyphenyl 4 oxobutanoyl CoA dehydratase cyclizing | H+ + Succinylbenzoyl-CoA → H2O + 1,4-Dihydroxy-2-naphthoyl-CoA | cytosol_0 | 4.1.3.36 | Lelliottia_amnigena_S18_bc18__testmultiplegenomes.RAST.CDS.1250 | -